Organism: Azospirillum ramasamyi. Proteins placed by automatic annotation (unreviewed entries).

Sub-pathway: ADP-L-glycero-beta-D-manno-heptose from D-glycero-beta-D-manno-heptose 7-phosphate
Step 1 of 4: D-glycero-beta-D-manno-heptose-7-phosphate kinase (EC 2.7.1.167); D-glycero-beta-D-manno-heptose 1-phosphate adenylyltransferase (EC 2.7.7.70). Genes: hldE (DM194_09820, A0A2U9S9B1)
  D-glycero-beta-D-manno-heptose 7-phosphate + ATP = D-glycero-beta-D-manno-heptose 1,7-bisphosphate + ADP + H(+) [RHEA:27473]
  D-glycero-beta-D-manno-heptose 1-phosphate + ATP + H(+) = ADP-D-glycero-beta-D-manno-heptose + diphosphate [RHEA:27465]
Step 4 of 4: ADP-glyceromanno-heptose 6-epimerase (EC 5.1.3.20). Genes: rfaD (DM194_08400, A0A2U9S3W0)
  ADP-D-glycero-beta-D-manno-heptose = ADP-L-glycero-beta-D-manno-heptose [RHEA:17577]

Pathway: ADP-L-glycero-beta-D-manno-heptose biosynthesis (nucleotide-sugar biosynthesis) in Azospirillum ramasamyi.
